Organism: Quercus lobata
Source: MapMan bin assignment (PLAZA 5.0)

Genes assigned to this bin (3):
- LOC115979138 (anaphase-promoting complex subunit 4-like)
- LOC115991628 (anaphase-promoting complex subunit 4-like)
- QL02p031126

MapMan bin: Cell cycle organisation > mitosis and meiosis > metaphase to anaphase transition > Anaphase-Promoting Complex/Cyclosome (APC/C)-dependent ubiquitination > APC/C E3 ubiquitin protein ligase complex > platform subcomplex > component APC4
Identifier: 13.3.3.1.1.1.2
Parent bin: Cell cycle organisation > mitosis and meiosis > metaphase to anaphase transition > Anaphase-Promoting Complex/Cyclosome (APC/C)-dependent ubiquitination > APC/C E3 ubiquitin protein ligase complex > platform subcomplex
